MapMan bin: Photosynthesis > photophosphorylation > cytochrome b6/f complex > component PetL/VI
Species: Musa acuminata
Database: MapMan bin assignment (PLAZA 5.0)
Identifier: 1.1.2.6
Parent bin: Photosynthesis > photophosphorylation > cytochrome b6/f complex

Genes assigned to this bin (1):
- Ma11_g10800
